Alternate Carbon Metabolism in Halanaerobium hydrogeniformans
Subsystem of EMBL GEMs Halanaerobium hydrogeniformans, a genome-scale metabolic model of Halanaerobium hydrogeniformans. It holds 80 reactions and 81 genes.
The model file names no subsystems; reactions are grouped by the subsystem or pathway that their identifiers have in BiGG, VMH, KEGG or MetaCyc, so a group may be only a fragment of its pathway.

- H2O + 2-Hydroxyhepta-2-4-dienedioate → 2,4-Dihydroxyhept-2-enedioate in the cytosol. 2hh24dd hydratase, encoded by WP_013405490.1.
- 2,4-Dihydroxyhept-2-enedioate → Pyruvate + Succinic semialdehyde in the cytosol. 2,4-dihydroxyhept-2-ene-1,7-dioic acid aldolase (EC 4.1.2.52), no gene assigned.
- Methylisocitrate ⇌ Pyruvate + Succinate in the cytosol. Methylisocitrate lyase (EC 4.1.3.30), encoded by WP_013404644.1.
- 5-Dehydro-D-gluconate + H+ + Nicotinamide adenine dinucleotide phosphate - reduced ⇌ D-Gluconate + Nicotinamide adenine dinucleotide phosphate in the cytosol. 5-dehydro-D-gluconate reductase (EC 1.1.1.69), encoded by WP_013405097.1 or WP_013406829.1.
- D-Ribulose 5-phosphate ⇌ D-Arabinose 5-phosphate in the cytosol. Arabinose-5-phosphate isomerase (EC 5.3.1.13), encoded by WP_013406616.1.
- Arbutin 6-phosphate + H2O → D-Glucose 6-phosphate + Hydroquinone in the cytosol. Arbutin 6-phosphate glucohydrolase (EC 3.2.1.86), encoded by WP_013404740.1 or WP_013404741.1.
- D-Glucose 1-phosphate ⇌ D-Glucose 6-phosphate in the cytosol. Phosphoglucomutase (EC 5.4.2.5), encoded by WP_013405383.1 or WP_013405506.1 or WP_013406369.1 or WP_013406570.1.
- N-acetylmuramate 6-phosphate + H2O → N-Acetyl-D-glucosamine 6-phosphate + D-Lactate in the cytosol. N-acetylmuramate 6-phosphate hydrolase (EC 4.2.1.126), no gene assigned.
- N-Acetyl-D-glucosamine 6-phosphate + H2O → Acetate + D-Glucosamine 6-phosphate in the cytosol. N-acetylglucosamine-6-phosphate deacetylase (EC 3.5.1.25), encoded by WP_013404748.1.
- D-Glucosamine 6-phosphate + H2O → D-Fructose 6-phosphate + Ammonium in the cytosol. Glucosamine-6-phosphate deaminase (EC 3.5.99.6), encoded by WP_013404747.1.
- D-Mannose 6-phosphate ⇌ D-Fructose 6-phosphate in the cytosol. Mannose-6-phosphate isomerase (EC 5.3.1.8), encoded by WP_013405142.1 or WP_013405285.1.
- N-Acetyl-D-mannosamine 6-phosphate ⇌ N-Acetyl-D-glucosamine 6-phosphate in the cytosol. N-acetylmannosamine 6-phosphate epimerase (EC 5.1.3.9), no gene assigned.
- Methanol + Nicotinamide adenine dinucleotide ⇌ Formaldehyde + H+ + Nicotinamide adenine dinucleotide - reduced in the cytosol. Alcohol dehydrogenase (methanol) (EC 1.1.1.244), encoded by WP_013406299.1.
- D-Glyceraldehyde + H+ + Nicotinamide adenine dinucleotide - reduced ⇌ Glycerol + Nicotinamide adenine dinucleotide in the cytosol. Alcohol dehydrogenase (glycerol) (EC 1.1.1.72), encoded by WP_013405533.1 or (WP_013405231.1 and WP_083789266.1).
- Glycerol + Nicotinamide adenine dinucleotide → Dihydroxyacetone + H+ + Nicotinamide adenine dinucleotide - reduced in the cytosol. Glycerol dehydrogenase (EC 1.1.1.6), encoded by WP_013406645.1.
- Dihydroxyacetone + Phosphoenolpyruvate → Dihydroxyacetone phosphate + Pyruvate in the cytosol. Dihydroxyacetone phosphotransferase (EC 2.7.1.121), encoded by (WP_013404620.1 and WP_013404621.1 and WP_013404622.1 and WP_013406122.1 and WP_041595815.1) or (WP_013404620.1 and WP_013404621.1 and WP_013404622.1 and WP_013406122.1 and WP_041595841.1).
- Dihydroxyacetone phosphate + H2O → Dihydroxyacetone + Phosphate in the cytosol. Alkaline phosphatase (EC 3.1.3.2), encoded by WP_013406731.1.
- Glycerol 3-phosphate + Nicotinamide adenine dinucleotide phosphate ⇌ Dihydroxyacetone phosphate + H+ + Nicotinamide adenine dinucleotide phosphate - reduced in the cytosol. Glycerol-3-phosphate dehydrogenase (NADP) (EC 1.1.1.94), encoded by WP_041595811.1.
- D-Tagatose 1,6-biphosphate ⇌ Dihydroxyacetone phosphate + Glyceraldehyde 3-phosphate in the cytosol. Tagatose-bisphosphate aldolase (EC 4.1.2.40), no gene assigned.
- ATP + Glycerol → ADP + Glycerol 3-phosphate + H+ in the cytosol. Glycerol kinase (EC 2.7.1.30), encoded by WP_013404615.1.
- Nicotinamide adenine dinucleotide + Butanol ⇌ Butanal + H+ + Nicotinamide adenine dinucleotide - reduced in the cytosol. Alcohol dehydrogenase (butanol) (EC 1.1.1, 1.1.1.-), encoded by WP_013404770.1 or WP_013405533.1 or WP_013406299.1.
- Butanal + H2O + Ferredoxin (oxidized form 4:2) ⇌ Butyrate (n-C4:0) + 3 H+ + Ferredoxin (reduced form 4:2) in the cytosol. Butyraldehyde:ferredoxin oxidoreductase, encoded by WP_013405265.1.
- 2-Oxobutanoate + Coenzyme A + Ferredoxin (oxidized form 4:2) ⇌ CO2 + H+ + Propanoyl-CoA + Ferredoxin (reduced form 4:2) in the cytosol. Pyruvate synthase, no gene assigned.
- H2O + Oxaloacetate + Propanoyl-CoA → 2-Methylcitrate + Coenzyme A + H+ in the cytosol. 2-methylcitrate synthase (EC 2.3.3.5), no gene assigned.
- 2-Methylcitrate → Cis-2-Methylaconitate + H2O in the cytosol. 2-methylcitrate dehydratase (EC 4.2.1.79), no gene assigned.
- Cis-2-Methylaconitate + H2O ⇌ Methylisocitrate in the cytosol. 2-methylisocitrate dehydratase (EC 4.2.1.99), encoded by WP_013406530.1.
- Phosphate + Propanoyl-CoA → Coenzyme A + Propanoyl phosphate in the cytosol. Phosphate acetyltransferase (EC 2.3.1.8), encoded by WP_013406058.1.
- ADP + Propanoyl phosphate ⇌ ATP + Propionate (n-C3:0) in the cytosol. Propionate kinase (EC 2.7.2.15), encoded by WP_013406057.1.
- ATP + Coenzyme A + Propionate (n-C3:0) → ADP + Phosphate + Propanoyl-CoA in the cytosol. Acetate-CoA ligase (ADP-forming) (EC 6.2.1.13), no gene assigned.
- Allantoate + 2 H+ + 2 H2O → CO2 + 2 Ammonium + (-)-Ureidoglycolate in the cytosol. Allantoate amidohydrolase (EC 3.5.3.9), encoded by WP_013404900.1.
- D-Altronate → 2-Dehydro-3-deoxy-D-gluconate + H2O in the cytosol. Altronate hydrolase (EC 4.2.1.7), encoded by WP_013405449.1.
- 2-Dehydro-3-deoxy-D-gluconate + ATP → 2-Dehydro-3-deoxy-D-gluconate 6-phosphate + ADP + H+ in the cytosol. 2-dehydro-3-deoxygluconokinase (EC 2.7.1.45), encoded by WP_013404631.1 or WP_013404632.1.
- N-Acetyl-D-mannosamine + ATP → N-Acetyl-D-mannosamine 6-phosphate + ADP + H+ in the cytosol. N-acetyl-D-mannosamine kinase (EC 2.7.1.60), encoded by WP_013405373.1.
- D Arabinose ⇌ D-Ribulose in the cytosol. L-fucose isomerase (EC 5.3.1.3), encoded by WP_013405764.1.
- H2O + 6pgg c → D-Glucose 6-phosphate + D-Glucose in the cytosol. 6-phospho-beta-glucosidase, encoded by WP_013404740.1 or WP_013404741.1.
- H2O + Cyclic diguanosine monophosphate → H+ + 5-Phosphoguanylyl(3->5)guanosine in the cytosol. 3,5-cyclic-nucleotide phosphodiesterase, encoded by WP_013404795.1 or WP_013404845.1 or WP_013405414.1 or WP_013405588.1 or WP_013405678.1 or WP_013406249.1.
- Cytidine + H2O → Cytosine + D-Ribose in the cytosol. Cytidine hydrolase (EC 3.2.2.8), encoded by WP_013406541.1.
- ATP + D-Ribose → ADP + H+ + Alpha-D-Ribose 5-phosphate in the cytosol. Ribokinase (EC 2.7.1.15), no gene assigned.
- Alpha-D-Ribose 1-phosphate ⇌ Alpha-D-Ribose 5-phosphate in the cytosol. Phosphopentomutase (EC 5.4.2, 5.4.2.2, 5.4.2.7), encoded by WP_013405506.1.
- Diacetylchitobiose-6-phosphate + H2O → N-Acetyl-D-glucosamine + N-Acetyl-D-glucosamine 6-phosphate in the cytosol. Diacetylchitobiose-6-phosphate hydrolase, no gene assigned.
- H2O + Sucrose 6-phosphate → D-Fructose + D-Glucose 6-phosphate in the cytosol. Beta-fructofuranosidase (EC 3.2.1.26), encoded by WP_013406668.1.
- ATP + D-Fructose → ADP + D-Fructose 6-phosphate + H+ in the cytosol. Hexokinase (D-fructose:ATP) (EC 2.7.1.4), encoded by WP_013405274.1 or WP_013405312.1.
- ATP + D-Fructose 1-phosphate → ADP + D-Fructose 1,6-bisphosphate + H+ in the cytosol. Fructose-1-phosphate kinase (EC 2.7.1.56), encoded by WP_013404624.1 or WP_013404989.1 or WP_013405685.1.
- H2O + Melibiose → D-Galactose + D-Glucose in the cytosol. A-galactosidase (melibiose) (EC 3.2.1.22), no gene assigned.
- ATP + D-Galactose ⇌ ADP + Alpha-D-Galactose 1-phosphate + H+ in the cytosol. Galactokinase (EC 2.7.1.6), encoded by WP_013404714.1.
- Galactitol 1-phosphate + Nicotinamide adenine dinucleotide ⇌ H+ + Nicotinamide adenine dinucleotide - reduced + D-Tagatose 6-phosphate in the cytosol. Galactitol-1-phosphate dehydrogenase (EC 1.1.1.251, 1.1.1.), no gene assigned.
- ATP + D-Tagatose 6-phosphate → ADP + H+ + D-Tagatose 1,6-biphosphate in the cytosol. Phosphofructokinase (EC 2.7.1.56), encoded by WP_013406005.1 or WP_013406306.1.
- L-Glutamate + Glyoxylate → 2-Oxoglutarate + Glycine in the cytosol. Glycine transaminase (EC 2.6.1.44), encoded by WP_013406474.1.
- D-Glucuronate ⇌ D-Fructuronate in the cytosol. Glucuronate isomerase (D-glucuronate) (EC 5.3.1.12), encoded by WP_013405448.1.
- D-Mannonate + Nicotinamide adenine dinucleotide ⇌ D-Fructuronate + H+ + Nicotinamide adenine dinucleotide - reduced in the cytosol. Mannonate oxidoreductase (EC 1.1.1.57), encoded by WP_013405442.1.
- D-Galacturonate ⇌ D-Tagaturonate in the cytosol. Glucuronate isomerase (D-galacturonate) (EC 5.3.1.12), encoded by WP_013405448.1.
- D-Altronate + Nicotinamide adenine dinucleotide ⇌ H+ + Nicotinamide adenine dinucleotide - reduced + D-Tagaturonate in the cytosol. Tagaturonate reductase (EC 1.1.1.58), encoded by WP_013405446.1.
- H+ + Hydroxypyruvate + Nicotinamide adenine dinucleotide - reduced → (R)-Glycerate + Nicotinamide adenine dinucleotide in the cytosol. Hydroxypyruvate reductase (NADH) (EC 1.1.1.81), encoded by WP_013404635.1 or WP_013406573.1.
- Myo-Inositol + Nicotinamide adenine dinucleotide phosphate ⇌ H+ + Nicotinamide adenine dinucleotide phosphate - reduced + 2-Inosose in the cytosol. Ketoinositol reductase, encoded by WP_013404766.1.
- H2O + Lactose → D-Galactose + D-Glucose in the cytosol. B-galactosidase (EC 3.2.1.23), encoded by WP_013404720.1.
- H2O + L-Lactaldehyde + Nicotinamide adenine dinucleotide → 2 H+ + L-Lactate + Nicotinamide adenine dinucleotide - reduced in the cytosol. Lactaldehyde dehydrogenase (EC 1.2.1.22), encoded by WP_013404770.1.
- H+ + L-Lactaldehyde + Nicotinamide adenine dinucleotide - reduced ⇌ (S)-Propane-1,2-diol + Nicotinamide adenine dinucleotide in the cytosol. Lacaldehyde reductase (S-propane-1,2-diol forming) (EC 1.1.1.77), encoded by WP_013405533.1 or WP_083789295.1.
- (S)-Propane-1,2-diol → H2O + Propanal in the cytosol. Propanediol dehydratase (EC 4.2.1.28), encoded by WP_013405518.1 and WP_013405519.1 and WP_013405520.1.
- H2O + Propanal + Ferredoxin (oxidized form 4:2) → 3 H+ + Propionate (n-C3:0) + Ferredoxin (reduced form 4:2) in the cytosol. Propanal:ferredoxin oxidoreductase, encoded by WP_013405265.1.
- H2O + Maltoheptaose → D-Glucose + Maltohexaose in the cytosol. Maltodextrin glucosidase (maltoheptaose) (EC 3.2.1.20), encoded by WP_013406658.1.
- H2O + Maltohexaose → D-Glucose + Maltopentaose in the cytosol. Maltodextrin glucosidase (maltohexaose) (EC 3.2.1.20), encoded by WP_013406658.1.
- H2O + Maltopentaose → D-Glucose + Maltotetraose in the cytosol. Maltodextrin glucosidase (maltopentaose) (EC 3.2.1.74), encoded by WP_013406658.1.
- H2O + Maltotetraose → D-Glucose + Maltotriose in the cytosol. Maltodextrin glucosidase (maltotetraose), encoded by WP_013406658.1.
- H2O + Maltotriose → D-Glucose + Maltose in the cytosol. Maltodextrin glucosidase (maltotriose) (EC 3.2.1.20), encoded by WP_013406658.1.
- Trehalose ⇌ Maltose in the cytosol. Maltose trehalose isomerase (EC 5.4.99.16), no gene assigned.
- H+ + (S)-Methylmalonyl-CoA → CO2 + Propanoyl-CoA in the cytosol. Methylmalonyl-CoA decarboxylase (EC 4.1.1.9), no gene assigned.
- D-Mannonate → 2-Dehydro-3-deoxy-D-gluconate + H2O in the cytosol. D-mannonate hydrolyase (EC 4.2.1.8), encoded by WP_013405441.1.
- 2-Oxobutanoate + Coenzyme A → Formate + Propanoyl-CoA in the cytosol. 2-Oxobutanoate formate lyase (EC 2.3.1.54), encoded by WP_013405266.1 and WP_083789300.1.
- D-Mannose 1-phosphate ⇌ D-Mannose 6-phosphate in the cytosol. Phosphomannomutase (EC 5.4.2.8), encoded by WP_013405028.1 or WP_013405506.1.
- 2-Deoxy-D-ribose 1-phosphate ⇌ 2-Deoxy-D-ribose 5-phosphate in the cytosol. Phosphopentomutase 2 (deoxyribose) (EC 5.4.2.7), no gene assigned.
- 2-Deoxy-D-ribose 5-phosphate → Acetaldehyde + Glyceraldehyde 3-phosphate in the cytosol. Deoxyribose-phosphate aldolase (EC 4.1.2.4), encoded by WP_013404831.1 or WP_013406166.1.
- Acetaldehyde + H2O + Ferredoxin (oxidized form 4:2) → Acetate + 3 H+ + Ferredoxin (reduced form 4:2) in the cytosol. Acetaldehyde:ferredoxin oxidoreductase, encoded by WP_013405265.1.
- H2O + Sucrose → D-Fructose + D-Glucose in the cytosol. Sucrose hydrolyzing enzyme (EC 3.2.1.48), encoded by WP_013406658.1 or WP_013406668.1.
- H2O + Alpha,alpha'-Trehalose 6-phosphate → D-Glucose 6-phosphate + D-Glucose in the cytosol. Trehalose-6-phosphate hydrolase (EC 3.2.1.93), encoded by WP_013406658.1.
- H2O + Alpha,alpha'-Trehalose 6-phosphate → Phosphate + Trehalose in the cytosol. Trehalose-phosphatase (EC 3.1.3.12), encoded by WP_013406745.1.
- H2O + Trehalose → 2 D-Glucose in the periplasm. Alpha,alpha-trehalase (periplasm) (EC 3.2.1.28), no gene assigned.
- UDPglucose ⇌ UDPgalactose in the cytosol. UDPglucose 4-epimerase (EC 5.1.3.2), encoded by WP_013404713.1 or WP_013405158.1.
- H2O + Uridine → D-Ribose + Uracil in the cytosol. Uridine hydrolase (EC 3.2.2.3), encoded by WP_013406541.1.
- D-Xylose ⇌ D-Xylulose in the cytosol. Xylose isomerase (EC 5.3.1.5), no gene assigned.
- ATP + D-Xylulose → ADP + H+ + D-Xylulose 5-phosphate in the cytosol. Xylulokinase (EC 2.7.1.17), encoded by WP_013404832.1 or WP_013405207.1 or WP_013405552.1.

Genes: WP_013405490.1, WP_013405097.1, WP_013406829.1, WP_013406616.1, WP_013404740.1, WP_013404741.1, WP_013405265.1, WP_013404748.1, WP_013406299.1, WP_013405533.1, WP_013405231.1, WP_083789266.1, WP_013404770.1, WP_013406731.1, WP_013404900.1, WP_013405449.1, WP_013405373.1, WP_013405764.1, WP_013404795.1, WP_013404845.1, WP_013405414.1, WP_013405588.1, WP_013405678.1, WP_013406249.1, WP_013406541.1, WP_013404631.1, WP_013404632.1, WP_013404620.1, WP_013404621.1, WP_013404622.1, WP_013406122.1, WP_041595815.1, WP_041595841.1, WP_013404831.1, WP_013406166.1, WP_013406668.1, WP_013404624.1, WP_013404989.1, WP_013405685.1, WP_041595811.1, WP_013404747.1, WP_013404714.1, WP_013406645.1, WP_013404615.1, WP_013406474.1, WP_013405448.1, WP_013405274.1, WP_013405312.1, WP_013404635.1, WP_013406573.1, WP_013404766.1, WP_013404720.1, WP_083789295.1, WP_013405142.1, WP_013405285.1, WP_013405442.1, WP_013404644.1, WP_013406530.1, WP_013406658.1, WP_013405441.1, WP_013405266.1, WP_083789300.1, WP_013406005.1, WP_013406306.1, WP_013405383.1, WP_013405506.1, WP_013406369.1, WP_013406570.1, WP_013405028.1, WP_013406057.1, WP_013405518.1, WP_013405519.1, WP_013405520.1, WP_013406058.1, WP_013405446.1, WP_013406745.1, WP_013404713.1, WP_013405158.1, WP_013404832.1, WP_013405207.1, WP_013405552.1